Gut microbiome atlas model msp_1607c: Butanoate metabolism
Organism: unclassified Olsenella (metagenomic species pangenome msp_1607c)
7 reactions.
The model file names no subsystems; reactions are grouped by the subsystem or pathway that their identifiers have in BiGG, VMH, KEGG or MetaCyc, so a group may be only a fragment of its pathway.

1. butyraldehyde:NAD+ oxidoreductase (CoA-acetylating), EC 1.2.1.10, 1.2.1.57
   NAD + CoA + Butanal -> NADH + H+ + Butyryl-CoA  (cytosol)

2. ATP:butyrate 1-phosphotransferase, EC 2.7.2.7
   ADP + Butanoylphosphate -> ATP + H+ + Butyrate  (cytosol)

3. (S,S)-Butane-2,3-diol:NAD+ oxidoreductase, EC 1.1.1.76
   NADH + H+ + ACTN -> NAD + (S,S)-2,3-Butanediol  (cytosol)

4. rxn02527, EC 1.1.1.-
   NADH + H+ + Butanal -> NAD + n-Butanol  (cytosol)

5. rxn02528, EC 1.1.1.-
   NADPH + H+ + Butanal <-> NADP + n-Butanol  (cytosol)

6. rxn02768, EC 4.2.1.-
   H2O + Glutaconyl-1-CoA <-> 2-Hydroxyglutaryl-CoA  (cytosol)

7. (E)-Glutaconate CoA-transferase, EC 2.8.3.12
   Acetyl-CoA + 2-Hydroxyglutarate <-> Acetate + 2-Hydroxyglutaryl-CoA  (cytosol)